Organism: Solanum lycopersicum
Source: MapMan bin assignment (MapMan store resource 539)

Genes assigned to this bin (11):
- LOC101254654 (protease Do-like 10, mitochondrial)
- LOC101262786 (protease Do-like 7)
- LOC101267480 (protease Do-like 8, chloroplastic)
- LOC101250650 (protease Do-like 1, chloroplastic)
- LOC101257445 (protease Do-like 9)
- LOC101249390 (protease Do-like 5, chloroplastic)
- LOC101258381 (protease Do-like 2, chloroplastic)
- LOC101257915 (protease Do-like 7)
- LOC101257828 (peroxisomal leader peptide-processing protease)
- LOC101261957 (protease Do-like 2, chloroplastic)
- LOC101268457 (protease Do-like 9)

MapMan bin: Protein homeostasis > proteolysis > serine-type peptidase activities > S1-class protease (Deg)
Identifier: 19.4.2.3
Parent bin: Protein homeostasis > proteolysis > serine-type peptidase activities
